Cell wall > hemicellulose > heteromannan > synthesis > mannan synthesis accessory protein
Arabidopsis thaliana, MapMan bin assignment (Mercator4 X4, Ensembl Plants 39)

Identifier: 21.2.3.1.2
Parent bin: Cell wall > hemicellulose > heteromannan > synthesis

Genes assigned to this bin (2):
- MSR1 (O-fucosyltransferase family protein)
- MSR2 (O-fucosyltransferase family protein)
